Glycerophospholipid metabolism in Salmonella enterica subsp. enterica serovar Typhimurium str. SL1344

Class: Membrane lipid metabolism. Proteins placed by automatic annotation (unreviewed entries).

Member: glycerol-3-phosphate dehydrogenase [NAD(P)(+)] (EC 1.1.1.94); glycerol-3-phosphate dehydrogenase (NAD(+)) (EC 1.1.1.8). Genes: gpsA (SL1344_3666, A0A0H3NHE5)
  sn-glycerol 3-phosphate + NAD(+) = dihydroxyacetone phosphate + NADH + H(+) [RHEA:11092]
  sn-glycerol 3-phosphate + NADP(+) = dihydroxyacetone phosphate + NADPH + H(+) [RHEA:11096]
